A KEGG organism pathway
Organism: Cherax quadricarinatus (Australian red claw crayfish) (Eukaryotes > Animals > other Arthropods > Crustaceans)
Derived from the reference map by orthology, which does not show that the pathway is active here.

## Interactions and regulation (reference wiring, genes placed by orthology)
* Acetylcholine activates mAChR-A group (mAChR-A, 128686912 [CHRM3], 128690756 [CHRM3], 128696458 [CHRM3]).
* L-Adrenaline/L-Noradrenaline activates 128693827 [ADRA1A]/128702621 [ADRB1]/128688256 [ADRB2].
* Dopamine activates 128689131 [DRD2]/128701863 [DRD1N].
* 128698246 [AVP] activates 128685651 [AVPR1A]/128695530 [AVPR1A].
* Calcitonin activates 128688485 [CALCR]/128689691 [CALCRL].
* N-Acetylaspartylglutamate activates Nmdar2 group (Nmdar2, 128684748 [GRIN1], 128688354 [GRIN1], 128687128 [GRIN2B]).
* 4-Aminobutanoate activates Lcch3 group (Lcch3, 128684056 [GABRA], 128691796 [GABRA], 128692253 [GABRA], 128696966 [GABRA], 138854254 [GABRA], 128701872 [GABRB]).
* Acetylcholine activates 128688904 [CHRNA6] group (128688904 [CHRNA6], 128688905 [CHRNA6], 128694092 [CHRNA7], 128696881 [CHRNA7], 128694454 [CHRNA10]).
* Serotonin activates 128684643 [HTR1] group (128684643 [HTR1], 5-HT1B, 5-HT2A, 128684783 [HTR7]).
* Histamine activates 128695180 [HRH1].
* L-Glutamate activates 128701873 [GRIA3] group (Nmdar2, 128701873 [GRIA3], 128684748 [GRIN1], 128688354 [GRIN1], 128687128 [GRIN2B]).
* L-Aspartate activates 128701873 [GRIA3] group.
* L-Cysteate activates 128701873 [GRIA3] group.
* L-Homocysteic acid activates 128701873 [GRIA3] group.
* Glycine activates 128690149 [GLRA2] group (128690149 [GLRA2], 128688079 [GLRA3], 128693538 [GLRA3], 128699601 [GLRA3]).
* beta-Alanine activates 128690149 [GLRA2] group.
* Taurine activates 128690149 [GLRA2] group.
* Bombesin activates 128686071 [BRS3] group (128686071 [BRS3], 128686834 [BRS3], 128689922 [BRS3], 128702041 [BRS3]).
* Morphine activates 128695119 [OPRD1].
* Endomorphin-1/Endomorphin-2 activates 128695119 [OPRD1].
* Prostaglandin E2 activates 128686449 [PTGER4].
* L-Glutamate/L-Aspartate/L-Cysteate activates mGluR group (mGluR, 128688348 [GRM3], 128701648 [GRM5], 128689551 [GRM8]).
* Leukotriene C4/Leukotriene D4/Leukotriene E4 activates 128702308 [CYSLTR1].
* 4-Aminobutanoate activates GABA-B-R1/128688501 [GABBR].
* Progesterone activates 128705646 [PGRMC1_2].
* Progesterone activates 128705646 [PGRMC1_2].

## Genes
* 128686912: probable muscarinic acetylcholine receptor gar-1 isoform X1 [K04131]
* 128690756: muscarinic acetylcholine receptor gar-2-like [K04131]
* 128696458: octopamine receptor beta-2R-like [K04131]
* mAChR-A (128702930): muscarinic acetylcholine receptor DM1 isoform X1 [K04131]
* 128693827: alpha-1A adrenergic receptor-like [K04135]
* 128702621: probable G-protein coupled receptor No18 isoform X1 [K04141]
* 128688256: beta-1 adrenergic receptor [K04142]
* 128689131: dopamine D2-like receptor isoform X2 [K04145]
* 128701863: dopamine receptor 2 [K04148]
* 128695180: histamine H1 receptor-like [K04149]
* 128684643: probable G-protein coupled receptor No18 [K04153]
* 5-HT1B (128703976): 5-hydroxytryptamine receptor [K04153]
* 5-HT2A (138850955): 5-hydroxytryptamine receptor 2C [K04157]
* 128684783: 5-hydroxytryptamine receptor 1 [K04163]
* 128686071: neuropeptide CCHamide-1 receptor-like [K04170]
* 128686834: neuropeptide CCHamide-1 receptor [K04170]
* 128689922: neuropeptide CCHamide-1 receptor-like [K04170]
* 128702041: neuropeptide CCHamide-1 receptor-like [K04170]
* 128698102: galanin receptor 2b-like [K04194]
* 128690036: pyrokinin-1 receptor isoform X1 [K05052]
* 128691170: neuropeptide SIFamide receptor-like [K08375]
* 128687531: cardioacceleratory peptide receptor-like [K08376]
* 128695119: delta-type opioid receptor [K04213]
* 128689104: substance-P receptor-like isoform X1 [K04239]
* 128689040: oxytocin-neurophysin 1-like [K05243]
* 128691617: tachykinin-like peptides receptor 99D [K04224]
* 128699004: tachykinin-like peptides receptor 86C isoform X1 [K04224]
* 128695523: somatostatin receptor type 3-like [K04241]
* 128698246: oxytocin-neurophysin 1 [K05242]
* 128685651: vasopressin V1b receptor-like [K04226]
* 128695530: oxytocin receptor-like [K04226]
* 128695131: trypsin-1 [K01312; EC 3.4.21.4]
* 128700856: trypsin I-P1-like [K01312; EC 3.4.21.4]
* 128702629: trypsin-1 [K01312; EC 3.4.21.4]
* Gpa2 (128691292): thyrostimulin alpha-2 subunit [K25483]
* Gpb5 (138853657): thyrostimulin beta-5 subunit [K25484]
* 128686449: prostaglandin E2 receptor EP4 subtype isoform X1 [K04261]
* CrzR (128693224): gonadotropin-releasing hormone receptor [K04280]
* 128700371: gonadotropin-releasing hormone receptor [K04280]
* 128702083: adipokinetic hormone/corazonin-related peptide receptor variant I-like isoform X1 [K04280]
* 128698526: thyrotropin-releasing hormone receptor-like [K04282]
* 128700599: thyrotropin-releasing hormone receptor [K04282]
* 128691012: G-protein coupled receptor GRL101-like [K04307]
* 128692842: G-protein coupled receptor GRL101 isoform X1 [K04307]
* 128702769: G-protein coupled receptor GRL101 [K04307]
* 128702308: G-protein coupled receptor moody isoform X1 [K04322]
* 128688485: calcitonin gene-related peptide type 1 receptor-like [K04576]
* 128689691: calcitonin gene-related peptide type 1 receptor [K04577]
* 128689699: corticotropin-releasing factor receptor 2 [K04579]
* 138851413: LOW QUALITY PROTEIN: vasoactive intestinal polypeptide receptor-like [K04579]
* 128689359: glucagon receptor isoform X1 [K04585]
* 128688348: metabotropic glutamate receptor 3 isoform X1 [K04606]
* mGluR (128694933): metabotropic glutamate receptor [K04606]
* 128701648: uncharacterized protein isoform X1 [K04604]
* 128689551: metabotropic glutamate receptor 8-like [K04610]
* 128688501: uncharacterized protein isoform X1 [K04615]
* GABA-B-R1 (128694880): gamma-aminobutyric acid type B receptor subunit 1 isoform X1 [K04615]
* 128684748: glutamate [NMDA] receptor subunit 1 [K05208]
* 128688354: glutamate [NMDA] receptor subunit 1 isoform X1 [K05208]
* Nmdar2 (128685057): glutamate receptor ionotropic, NMDA 2B [K05210]
* 128687128: glutamate receptor ionotropic, NMDA 2A [K05210]
* 128684056: gamma-aminobutyric acid receptor subunit alpha-2 [K05175]
* 128691796: gamma-aminobutyric acid receptor alpha-like [K05175]
* 128692253: gamma-aminobutyric acid receptor subunit alpha-6-like isoform X1 [K05175]
* 128696966: gamma-aminobutyric acid receptor alpha-like isoform X1 [K05175]
* 138854254: gamma-aminobutyric acid receptor subunit alpha-6-like isoform X1 [K05175]
* Lcch3 (128692393): gamma-aminobutyric acid receptor subunit beta-like isoform X1 [K05181]
* 128701872: gamma-aminobutyric acid receptor subunit beta isoform X4 [K05181]
* 128688904: neuronal acetylcholine receptor subunit alpha-6 [K04808]
* 128688905: neuronal acetylcholine receptor subunit alpha-6 [K04808]
* 128694092: acetylcholine receptor subunit alpha-like 1 [K04809]
* 128696881: neuronal acetylcholine receptor subunit alpha-10 isoform X1 [K04809]
* 128694454: neuronal acetylcholine receptor subunit alpha-9-II-like [K04811]
* 128701873: glutamate receptor 1 isoform X1 [K05199]
* 128690149: glycine receptor subunit alpha-2-like [K05194]
* 128688079: glycine receptor subunit alpha-2 isoform X1 [K05195]
* 128693538: glycine receptor subunit alpha-3 isoform X1 [K05195]
* 128699601: glycine receptor subunit beta-type 4 [K05195]
* 128705646: membrane-associated progesterone receptor component 1 [K17278]

This pathway is Neuroactive ligand-receptor interaction - Cherax quadricarinatus (Australian red claw crayfish).
KEGG pathway cqd04080
Class: Environmental Information Processing > Signaling molecules and interaction
